FMN biosynthesis in Malassezia restricta CBS 7877

Class: Cofactor biosynthesis. Proteins placed by automatic annotation (unreviewed entries).

Other members. Genes: fmn1 (DNF11_3177, A0A3G2SCD1)
